Pathway: Biotin metabolism - Micavibrio aeruginosavorus ARL-13
KEGG pathway mai00780
Organism: Micavibrio aeruginosavorus ARL-13 (Prokaryotes > Bacteria > Bdellovibrionota > Micavibrio)
Derived from the reference map by orthology, which does not show that the pathway is active here.
Class: Metabolism > Metabolism of cofactors and vitamins

Pimeloyl-ACP biosynthesis, BioC-BioH pathway, malonyl-ACP => pimeloyl-ACP (module M00572, partly present)
1) Malonyl-[acyl-carrier protein] => Malonyl-[acp] methyl ester. Reaction R09543. No gene is listed for this step.
2) Malonyl-[acp] methyl ester => 3-Ketoglutaryl-[acp] methyl ester. Malonyl-[acp] methyl ester + Malonyl-[acyl-carrier protein] <=> 3-Ketoglutaryl-[acp] methyl ester + CO2 + Acyl-carrier protein (R10115, EC 2.3.1.179, 2.3.1.41). Catalysed by 3-oxoacyl-[acyl-carrier-protein] synthase I: MICA_1097; 3-oxoacyl-[acyl-carrier-protein] synthase II: fabF (MICA_2317).
3) 3-Ketoglutaryl-[acp] methyl ester => 3-Hydroxyglutaryl-[acp] methyl ester. 3-Ketoglutaryl-[acp] methyl ester + NADPH + H+ <=> 3-Hydroxyglutaryl-[acp] methyl ester + NADP+ (R10116, EC 1.1.1.100). Catalysed by 3-oxoacyl-[acyl-carrier protein] reductase: fabG (MICA_2313), MICA_301.
4) 3-Hydroxyglutaryl-[acp] methyl ester => Enoylglutaryl-[acp] methyl ester. 3-Hydroxyglutaryl-[acp] methyl ester <=> Enoylglutaryl-[acp] methyl ester + H2O (R10117, EC 4.2.1.59). Catalysed by 3-hydroxyacyl-[acyl-carrier-protein] dehydratase: fabZ (MICA_1328).
5) Enoylglutaryl-[acp] methyl ester => Glutaryl-[acp] methyl ester. Enoylglutaryl-[acp] methyl ester + NADPH + H+ <=> Glutaryl-[acp] methyl ester + NADP+ (R10118, EC 1.3.1.10). Catalysed by enoyl-[acyl-carrier protein] reductase I: MICA_1098, fabI (MICA_798).
6) Glutaryl-[acp] methyl ester => 3-Ketopimeloyl-[acp] methyl ester. Glutaryl-[acp] methyl ester + Malonyl-[acyl-carrier protein] <=> 3-Ketopimeloyl-[acp] methyl ester + CO2 + Acyl-carrier protein (R10119, EC 2.3.1.179, 2.3.1.41). Catalysed by 3-oxoacyl-[acyl-carrier-protein] synthase I: MICA_1097; 3-oxoacyl-[acyl-carrier-protein] synthase II: fabF.
7) 3-Ketopimeloyl-[acp] methyl ester => 3-Hydroxypimeloyl-[acp] methyl ester. 3-Ketopimeloyl-[acp] methyl ester + NADPH + H+ <=> 3-Hydroxypimeloyl-[acp] methyl ester + NADP+ (R10120, EC 1.1.1.100). Catalysed by 3-oxoacyl-[acyl-carrier protein] reductase: fabG, MICA_301.
8) 3-Hydroxypimeloyl-[acp] methyl ester => Enoylpimeloyl-[acp] methyl ester. 3-Hydroxypimeloyl-[acp] methyl ester <=> Enoylpimeloyl-[acp] methyl ester + H2O (R10121, EC 4.2.1.59). Catalysed by 3-hydroxyacyl-[acyl-carrier-protein] dehydratase: fabZ.
9) Enoylpimeloyl-[acp] methyl ester => Pimeloyl-[acyl-carrier protein] methyl ester. Enoylpimeloyl-[acp] methyl ester + NADPH + H+ <=> Pimeloyl-[acyl-carrier protein] methyl ester + NADP+ (R10122, EC 1.3.1.10). Catalysed by enoyl-[acyl-carrier protein] reductase I: MICA_1098, fabI.
10) Pimeloyl-[acyl-carrier protein] methyl ester => Pimeloyl-[acyl-carrier protein]. Reaction R09725. No gene is listed for this step.

Further reactions
  Biotin => Biotinyl-5'-AMP. ATP + Biotin <=> Diphosphate + Biotinyl-5'-AMP (R01074, EC 6.3.4.15). Catalysed by BirA family transcriptional regulator, biotin operon repressor / biotin---[acetyl-CoA-carboxylase] ligase: MICA_1350.
  Biotinyl-5'-AMP => Holo-[carboxylase]. Biotinyl-5'-AMP + Apo-[carboxylase] <=> AMP + Holo-[carboxylase] (R05145, EC 6.3.4.15). Catalysed by BirA family transcriptional regulator, biotin operon repressor / biotin---[acetyl-CoA-carboxylase] ligase: MICA_1350.
